# Other types of O-glycan biosynthesis - Hydractinia symbiolongicarpus
KEGG pathway hsy00514
Organism: Hydractinia symbiolongicarpus (Eukaryotes > Animals > other Eumetazoa > Cnidarians)
Projected from a reference pathway through KEGG orthologs, so not all of it need apply to this organism.
Class: Metabolism > Glycan biosynthesis and metabolism

O-linked glycosylation is the attachment of monosaccharides to the hydroxyl groups of amino acids, mostly serine and threonine, and is found in eukaryotes, archaea and bacteria. O-glycans exhibit diverse types of modifications where the innermost monosaccharide is N-acetylgalactosamine (map00512), mannose in mammals (map00515), and others (this map) including N-acetylglucosamine, fucose, glucose, galactose, mannose in yeast and arabinose in plants.

Reactions:
  UDP-alpha-D-galactose + Procollagen 5-hydroxy-L-lysine <=> UDP + 5-(D-Galactosyloxy)-L-lysine-procollagen (R03380, EC 2.4.1.50). Catalysed by collagen beta-1,O-galactosyltransferase: 130612528; lysyl hydroxylase/galactosyltransferase/glucosyltransferase: 130656162, 130656165.
  UDP-glucose + 5-(D-Galactosyloxy)-L-lysine-procollagen <=> UDP + 1,2-D-Glucosyl-5-D-(galactosyloxy)-L-lysine-procollagen (R04491, EC 2.4.1.66). Catalysed by lysyl hydroxylase/galactosyltransferase/glucosyltransferase: 130656162, 130656165.
  UDP-N-acetyl-D-galactosamine + [Protein]-L-serine <=> UDP + Tn antigen (R05907, EC 2.4.1.41). Catalysed by polypeptide N-acetylgalactosaminyltransferase: 130621672, 130622321, 130622580, 130622610, 130622666, 130641495, 130654637, 130654638, 130656691, 130657665.
  Dolichyl phosphate D-mannose + [Protein]-L-serine <=> Dolichyl phosphate + G13027 (R07620, EC 2.4.1.109). Catalysed by dolichyl-phosphate-mannose-protein mannosyltransferase: 130657018, 130662591.
  UDP-D-xylose + G13051 <=> UDP + G03532 (R09290, EC 2.4.2.42). Catalysed by UDP-D-xylose:beta-D-glucoside alpha-1,3-D-xylosyltransferase: 130645693, 130645852.
  GDP-L-fucose + [Protein]-L-serine <=> GDP + G13052 (R09295, EC 2.4.1.221). Catalysed by peptide-O-fucosyltransferase: 130622667, 130662515, 130662516, 130662517.
  UDP-D-galactose + G13053 <=> UDP + G13054 (R09299, EC 2.4.1.-). Catalysed by beta-1,4-galactosyltransferase 1: 130613054.
  UDP-N-acetyl-D-glucosamine + [Protein]-L-serine <=> UDP + G12573 (R09304, EC 2.4.1.255). Catalysed by protein O-GlcNAc transferase: 130654673; EGF domain-specific O-GlcNAc transferase: 130654524.
  UDP-D-glucose + [Protein]-L-serine <=> UDP + G13051 (R09315, EC 2.4.1.376). Catalysed by EGF-domain serine glucosyl/xylosyltransferase: 130625013.
  UDP-D-glucose + G13052 <=> UDP + G10981 (R09316, EC 2.4.1.-). Catalysed by UDP-glucose:O-linked fucose beta-1,3-glucosyltransferase: 130624221.
  UDP-D-xylose + G03532 <=> UDP + G10913 (R12637, EC 2.4.2.62). Catalysed by xylosyl alpha-1,3-xylosyltransferase: 130642106.

Other genes on the map:
  130656004: alpha-(1,3)-fucosyltransferase 10-like isoform X1 [K09669; EC 2.4.1.221]
  130636729: alpha-(1,3)-fucosyltransferase 10-like [K11257; EC 2.4.1.221]
